Tetrahydrofolate interconversion in Sphingomonas sinipercae

Class: One-carbon metabolism. Proteins placed by automatic annotation (unreviewed entries).

Member: glycine hydroxymethyltransferase (EC 2.1.2.1); D-alanine 2-hydroxymethyltransferase (EC 2.1.2.7). Genes: glyA (G7078_04520, A0A6G7ZMG2)
  (6R)-5,10-methylene-5,6,7,8-tetrahydrofolate + glycine + H2O = (6S)-5,6,7,8-tetrahydrofolate + L-serine [RHEA:15481]
  (6R)-5,10-methylene-5,6,7,8-tetrahydrofolate + D-alanine + H2O = 2-methylserine + (6S)-5,6,7,8-tetrahydrofolate [RHEA:10064]
Member: methylenetetrahydrofolate reductase (NADH) (EC 1.5.1.54); methylenetetrahydrofolate reductase [NAD(P)H] (EC 1.5.1.20). Genes: metF (G7078_09745, A0A6G7ZQ20)
  (6S)-5-methyl-5,6,7,8-tetrahydrofolate + NAD(+) = (6R)-5,10-methylene-5,6,7,8-tetrahydrofolate + NADH + H(+) [RHEA:19821]
Member: methenyltetrahydrofolate cyclohydrolase (EC 3.5.4.9); methylenetetrahydrofolate dehydrogenase (NADP(+)) (EC 1.5.1.5). Genes: folD (G7078_01820, A0A6G7ZL53)
  (6R)-5,10-methenyltetrahydrofolate + H2O = (6R)-10-formyltetrahydrofolate + H(+) [RHEA:23700]
  (6R)-5,10-methylene-5,6,7,8-tetrahydrofolate + NADP(+) = (6R)-5,10-methenyltetrahydrofolate + NADPH [RHEA:22812]
